UMP biosynthesis via de novo pathway in Nocardia asteroides NBRC 15531

Class: Pyrimidine metabolism. Proteins placed by automatic annotation (unreviewed entries).

Sub-pathway: (S)-dihydroorotate from bicarbonate
Step 1 of 3: carbamoyl-phosphate synthase (glutamine-hydrolyzing) (EC 6.3.5.5); glutaminase (EC 3.5.1.2). Genes: carA (NCAST_21_00630, U5EG15)
  hydrogencarbonate + L-glutamine + 2 ATP + H2O = carbamoyl phosphate + L-glutamate + 2 ADP + phosphate + 2 H(+) [RHEA:18633]
  L-glutamine + H2O = L-glutamate + NH4(+) [RHEA:15889]
Step 1 of 3: carbamoyl-phosphate synthase (glutamine-hydrolyzing) (EC 6.3.5.5); carbamoyl-phosphate synthase (ammonia) (EC 6.3.4.16). Genes: carB (NCAST_21_00640, U5E9S3)
  hydrogencarbonate + L-glutamine + 2 ATP + H2O = carbamoyl phosphate + L-glutamate + 2 ADP + phosphate + 2 H(+) [RHEA:18633]
  hydrogencarbonate + NH4(+) + 2 ATP = carbamoyl phosphate + 2 ADP + phosphate + 2 H(+) [RHEA:18029]
Step 2 of 3: aspartate carbamoyltransferase (EC 2.1.3.2). Genes: pyrB (NCAST_21_00600, U5ECH1)
  carbamoyl phosphate + L-aspartate = N-carbamoyl-L-aspartate + phosphate + H(+) [RHEA:20013]
Step 3 of 3: dihydroorotase (EC 3.5.2.3). Genes: pyrC (NCAST_21_00610, U5E4E4)
  (S)-dihydroorotate + H2O = N-carbamoyl-L-aspartate + H(+) [RHEA:24296]

Sub-pathway: orotate from (S)-dihydroorotate (quinone route)
Step 1 of 1: dihydroorotate dehydrogenase (quinone) (EC 1.3.5.2). Genes: pyrD (NCAST_32_06270, U5EFS3)
  (S)-dihydroorotate + a quinone = orotate + a quinol [RHEA:30187]

Sub-pathway: UMP from orotate
Step 1 of 2: orotate phosphoribosyltransferase (EC 2.4.2.10). Genes: pyrE (NCAST_06_00240, U5E388)
  orotidine 5'-phosphate + diphosphate = orotate + 5-phospho-alpha-D-ribose 1-diphosphate [RHEA:10380]
Step 2 of 2: orotidine-5'-phosphate decarboxylase (EC 4.1.1.23). Genes: pyrF (NCAST_21_00650, U5ECH7)
  orotidine 5'-phosphate + H(+) = UMP + CO2 [RHEA:11596]
